Taurine and hypotaurine metabolism - Bradyrhizobium daqingense
KEGG pathway bdg00430
Organism: Bradyrhizobium daqingense (Prokaryotes > Bacteria > Alphaproteobacteria > Bradyrhizobium)
The steps and any description are KEGG's general ones. This genome's genes are matched to them by orthology.
Only part of this genome's gene assignments is listed here.
Class: Metabolism > Metabolism of other amino acids

## Phosphate acetyltransferase-acetate kinase pathway, acetyl-CoA => acetate (module M00579, complete in this genome)
1) Acetyl-CoA <=> Acetyl phosphate. Acetyl-CoA + Orthophosphate <=> CoA + Acetyl phosphate (R00230, EC 2.3.1.8). Catalysed by phosphate acetyltransferase: LPJ38_20515.
2) Acetyl phosphate <=> Acetate. ATP + Acetate <=> ADP + Acetyl phosphate (R00315, EC 2.7.2.1). Catalysed by acetate kinase: LPJ38_15370, LPJ38_20520.

## Further reactions
- L-Alanine <=> Pyruvate. L-Alanine + NAD+ + H2O <=> Pyruvate + Ammonia + NADH + H+ (R00396, EC 1.4.1.1). Catalysed by alanine dehydrogenase: ald (LPJ38_18850), ald (LPJ38_37200).

## Modules complete in this genome
- Phosphate acetyltransferase-acetate kinase pathway, acetyl-CoA => acetate (M00579)
